Organism: Tarenaya hassleriana
Source: MapMan bin assignment (PLAZA 5.0)

Adenosine deamination (3):
THA.LOC104817020, THA.LOC104800261, THA.LOC104825030

Histidine-tRNA maturation (1):
THA.LOC104800903

TRNA-derived fragment biogenesis (4):
THA.LOC104822912, THA.LOC104805163, THA.LOC104805164, THA.LOC104815389

N6-threonylcarbamoylation (9):
THA.LOC104799500, THA.LOC104817809, THA.LOC104825151, THA.LOC104806347, THA.LOC104807358, THA.LOC104817237, THA.LOC104821121, THA.LOC104817561, THA.LOC104803913

Pseudouridylation (15):
THA.LOC104800779, THA.LOC104802594, THA.LOC104802685, THA.LOC104809629, THA.LOC104811568, THA.LOC104812907, THA.LOC104813628, THA.LOC104813767, THA.LOC104813770, THA.LOC104816107, THA.LOC104816809, THA.LOC104820665, THA.LOC104821095, THA.LOC104821678, THA.LOC104826573

Dihydrouridylation (5):
THA.LOC104809852, THA.LOC104819242, THA.LOC104824786, THA.LOC104817580, THA.LOC104821245

Thiolation (7):
THA.LOC104802008, THA.LOC104811196, THA.LOC104811452, THA.LOC104812362, THA.LOC104813432, THA.LOC104813608, THA.LOC104817676

Methylthiolation (1):
THA.LOC104800128

TRNA methylation (23):
THA.LOC104809715, THA.LOC104802987, THA.LOC104800610, THA.LOC104800150, THA.LOC104811104, THA.LOC104813129, THA.LOC104827044, THA.LOC104801247, THA.LOC104802398, THA.LOC104823176, THA.LOC104799902, THA.LOC104819893, THA.LOC104821089, THA.LOC104806888, THA.LOC104801320, THA.LOC104827143, THA.LOC104825930, THA.LOC104806738, THA.LOC104814931, THA.LOC104798352, THA.LOC104823883, THA.LOC104818254, THA.LOC104807678

MRNA methylation (26):
THA.LOC104820525, THA.LOC104816640, THA.LOC104817542, THA.LOC104823697, THA.LOC104827038, THA.LOC104822698, THA.LOC104810317, THA.LOC104820273, THA.LOC104820731, THA.LOC104816813, THA.LOC104815708, THA.LOC104819751, THA.LOC104802219, THA.LOC104823783, THA.LOC104815949, THA.LOC104817829, THA.LOC104821501, THA.LOC104811969, THA.LOC104806452, THA.LOC104815674, THA.LOC104813600, THA.LOC104809841, THA.LOC104802611, THA.LOC104812968, THA.LOC104808149,
THA.LOC104805762

Acetylation (2):
THA.LOC104811185, THA.LOC104819600

MapMan bin: RNA processing > RNA modification
Identifier: 16.5
Parent bin: RNA processing
Child terms with annotated genes: RNA processing > RNA modification > adenosine deamination (3); RNA processing > RNA modification > histidine-tRNA maturation (1); RNA processing > RNA modification > tRNA-derived fragment biogenesis (4); RNA processing > RNA modification > N6-threonylcarbamoylation (9); RNA processing > RNA modification > pseudouridylation (15); RNA processing > RNA modification > dihydrouridylation (5); RNA processing > RNA modification > thiolation (7); RNA processing > RNA modification > methylthiolation (1); RNA processing > RNA modification > tRNA methylation (23); RNA processing > RNA modification > mRNA methylation (26); RNA processing > RNA modification > acetylation (2)
